Glycolysis in Erythrobacter aureus

Class: Carbohydrate degradation. Proteins placed by automatic annotation (unreviewed entries).

Sub-pathway: D-glyceraldehyde 3-phosphate and glycerone phosphate from D-glucose
Step 2 of 4: glucose-6-phosphate isomerase (EC 5.3.1.9). Genes: pgi (DVR09_12075, A0A345YGB0)
  alpha-D-glucose 6-phosphate = beta-D-fructose 6-phosphate [RHEA:11816]

Sub-pathway: D-glyceraldehyde 3-phosphate from glycerone phosphate
Step 1 of 1: triose-phosphate isomerase (EC 5.3.1.1). Genes: tpiA (DVR09_10120, A0A345YFD5)
  D-glyceraldehyde 3-phosphate = dihydroxyacetone phosphate [RHEA:18585]

Sub-pathway: pyruvate from D-glyceraldehyde 3-phosphate
Step 2 of 5: phosphoglycerate kinase (EC 2.7.2.3). Genes: pgk (DVR09_08910, A0A345YET3)
  (2R)-3-phosphoglycerate + ATP = (2R)-3-phospho-glyceroyl phosphate + ADP [RHEA:14801]
Step 3 of 5: phosphoglycerate mutase (2,3-diphosphoglycerate-dependent) (EC 5.4.2.11); phosphoglycerate mutase (2,3-diphosphoglycerate-independent) (EC 5.4.2.12). Genes: gpmA (DVR09_03125, A0A345YC01)
  (2R)-2-phosphoglycerate = (2R)-3-phosphoglycerate [RHEA:15901]
Step 4 of 5: phosphopyruvate hydratase (EC 4.2.1.11). Genes: eno (DVR09_09465, A0A345YF23)
  (2R)-2-phosphoglycerate = phosphoenolpyruvate + H2O [RHEA:10164]
Step 5 of 5: pyruvate kinase (EC 2.7.1.40). Genes: pyk (DVR09_00820, A0A345YAV9)
  pyruvate + ATP = phosphoenolpyruvate + ADP + H(+) [RHEA:18157]

Not placed at a step:
Other members. Genes: DVR09_08925 (A0A345YI07)
